Organism: Mycobacterium intracellulare ATCC 13950. Proteins placed by automatic annotation (unreviewed entries).

Member: D-alanine--D-alanine ligase (EC 6.3.2.4). Genes: ddl (OCU_36540, H8II66)
  2 D-alanine + ATP = D-alanyl-D-alanine + ADP + phosphate + H(+) [RHEA:11224]
Member: UDP-N-acetylmuramate dehydrogenase (EC 1.3.1.98). Genes: murB (OCU_45330, H8ITJ8)
  UDP-N-acetyl-alpha-D-muramate + NADP(+) = UDP-N-acetyl-3-O-(1-carboxyvinyl)-alpha-D-glucosamine + NADPH + H(+) [RHEA:12248]
Member: glutamate racemase (EC 5.1.1.3). Genes: murI (OCU_16390, H8IMS3)
  L-glutamate = D-glutamate [RHEA:12813]
Member: UDP-N-acetylmuramoyl-L-alanine--D-glutamate ligase (EC 6.3.2.9). Genes: murD (OCU_23020, H8IVV3)
  UDP-N-acetyl-alpha-D-muramoyl-L-alanine + D-glutamate + ATP = UDP-N-acetyl-alpha-D-muramoyl-L-alanyl-D-glutamate + ADP + phosphate + H(+) [RHEA:16429]
Member: UDP-N-acetylglucosamine 1-carboxyvinyltransferase (EC 2.5.1.7). Genes: murA (OCU_16140, H8IMP8)
  phosphoenolpyruvate + UDP-N-acetyl-alpha-D-glucosamine = UDP-N-acetyl-3-O-(1-carboxyvinyl)-alpha-D-glucosamine + phosphate [RHEA:18681]
Member: UDP-N-acetylmuramate--L-alanine ligase (EC 6.3.2.8). Genes: murC (OCU_23050, H8IWJ8)
  UDP-N-acetyl-alpha-D-muramate + L-alanine + ATP = UDP-N-acetyl-alpha-D-muramoyl-L-alanine + ADP + phosphate + H(+) [RHEA:23372]
Member: UDP-N-acetylmuramoyl-L-alanyl-D-glutamate--2,6-diaminopimelate ligase (EC 6.3.2.13). Genes: murE (OCU_22990, H8IVV0)
  UDP-N-acetyl-alpha-D-muramoyl-L-alanyl-D-glutamate + meso-2,6-diaminopimelate + ATP = UDP-N-acetyl-alpha-D-muramoyl-L-alanyl-gamma-D-glutamyl-meso-2,6-diaminopimelate + ADP + phosphate + H(+) [RHEA:23676]
Member: peptidoglycan glycosyltransferase (EC 2.4.99.28). Genes: OCU_23030 (H8IVV4)
  [GlcNAc-(1->4)-Mur2Ac(oyl-L-Ala-gamma-D-Glu-L-Lys-D-Ala-D-Ala)](n)-di-trans,octa-cis-undecaprenyl diphosphate + beta-D-GlcNAc-(1->4)-Mur2Ac(oyl-L-Ala-gamma-D-Glu-L-Lys-D-Ala-D-Ala)-di-trans,octa-cis-undecaprenyl diphosphate = [GlcNAc-(1->4)-Mur2Ac(oyl-L-Ala-gamma-D-Glu-L-Lys-D-Ala-D-Ala)](n+1)-di-trans,octa-cis-undecaprenyl diphosphate + di-trans,octa-cis-undecaprenyl diphosphate + H(+) [RHEA:23708]
Member: UDP-N-acetylmuramoyl-tripeptide--D-alanyl-D-alanine ligase (EC 6.3.2.10). Genes: murF (OCU_23000, H8IVV1)
  D-alanyl-D-alanine + UDP-N-acetyl-alpha-D-muramoyl-L-alanyl-gamma-D-glutamyl-meso-2,6-diaminopimelate + ATP = UDP-N-acetyl-alpha-D-muramoyl-L-alanyl-gamma-D-glutamyl-meso-2,6-diaminopimeloyl-D-alanyl-D-alanine + ADP + phosphate + H(+) [RHEA:28374]
Member: phospho-N-acetylmuramoyl-pentapeptide-transferase (EC 2.7.8.13). Genes: mraY (OCU_23010, H8IVV2)
  UDP-N-acetyl-alpha-D-muramoyl-L-alanyl-gamma-D-glutamyl-meso-2,6-diaminopimeloyl-D-alanyl-D-alanine + di-trans,octa-cis-undecaprenyl phosphate = di-trans,octa-cis-undecaprenyl diphospho-N-acetyl-alpha-D-muramoyl-L-alanyl-D-glutamyl-meso-2,6-diaminopimeloyl-D-alanyl-D-alanine + UMP [RHEA:28386]
Member: undecaprenyldiphospho-muramoylpentapeptide beta-N-acetylglucosaminyltransferase (EC 2.4.1.227). Genes: murG (OCU_23040, H8IWJ7)
  di-trans,octa-cis-undecaprenyl diphospho-N-acetyl-alpha-D-muramoyl-L-alanyl-D-glutamyl-meso-2,6-diaminopimeloyl-D-alanyl-D-alanine + UDP-N-acetyl-alpha-D-glucosamine = di-trans,octa-cis-undecaprenyl diphospho-[N-acetyl-alpha-D-glucosaminyl-(1->4)]-N-acetyl-alpha-D-muramoyl-L-alanyl-D-glutamyl-meso-2,6-diaminopimeloyl-D-alanyl-D-alanine + UDP + H(+) [RHEA:31227]
Member: lipid II isoglutaminyl synthase (glutamine-hydrolyzing) (EC 6.3.5.13); glutaminase (EC 3.5.1.2). Genes: gatD (OCU_03490, H8ILU7)
  beta-D-GlcNAc-(1->4)-Mur2Ac(oyl-L-Ala-gamma-D-Glu-L-Lys-D-Ala-D-Ala)-di-trans,octa-cis-undecaprenyl diphosphate + L-glutamine + ATP + H2O = beta-D-GlcNAc-(1->4)-Mur2Ac(oyl-L-Ala-D-isoglutaminyl-L-Lys-D-Ala-D-Ala)-di-trans,octa-cis-undecaprenyl diphosphate + L-glutamate + ADP + phosphate + H(+) [RHEA:57928]
  L-glutamine + H2O = L-glutamate + NH4(+) [RHEA:15889]
Member: lipid II isoglutaminyl synthase (glutamine-hydrolyzing) (EC 6.3.5.13). Genes: murT (OCU_03500, H8ILU8)
  beta-D-GlcNAc-(1->4)-Mur2Ac(oyl-L-Ala-gamma-D-Glu-L-Lys-D-Ala-D-Ala)-di-trans,octa-cis-undecaprenyl diphosphate + L-glutamine + ATP + H2O = beta-D-GlcNAc-(1->4)-Mur2Ac(oyl-L-Ala-D-isoglutaminyl-L-Lys-D-Ala-D-Ala)-di-trans,octa-cis-undecaprenyl diphosphate + L-glutamate + ADP + phosphate + H(+) [RHEA:57928]
  beta-D-GlcNAc-(1->4)-Mur2Ac(oyl-L-Ala-gamma-D-O-P-Glu-L-Lys-D-Ala-D-Ala)-di-trans,octa-cis-undecaprenyl diphosphate + NH4(+) = beta-D-GlcNAc-(1->4)-Mur2Ac(oyl-L-Ala-D-isoglutaminyl-L-Lys-D-Ala-D-Ala)-di-trans,octa-cis-undecaprenyl diphosphate + phosphate + H(+) [RHEA:57932]
  beta-D-GlcNAc-(1->4)-Mur2Ac(oyl-L-Ala-gamma-D-Glu-L-Lys-D-Ala-D-Ala)-di-trans,octa-cis-undecaprenyl diphosphate + ATP = beta-D-GlcNAc-(1->4)-Mur2Ac(oyl-L-Ala-gamma-D-O-P-Glu-L-Lys-D-Ala-D-Ala)-di-trans,octa-cis-undecaprenyl diphosphate + ADP [RHEA:59488]
Other members. Genes: OCU_48990 (H8IIA5), OCU_50160 (H8IJH6), OCU_25630 (H8IL80), OCU_17500 (H8IPG9), OCU_45320 (H8ITJ7), OCU_47330 (H8IW68)

Pathway: peptidoglycan biosynthesis (cell wall biogenesis) in Mycobacterium intracellulare ATCC 13950.
